Protoheme biosynthesis in Falsiroseomonas algicola

Class: Porphyrin-containing compound metabolism. Proteins placed by automatic annotation (unreviewed entries).

Sub-pathway: protoheme from protoporphyrin-IX
Step 1 of 1: protoporphyrin ferrochelatase (EC 4.98.1.1); coproporphyrin ferrochelatase (EC 4.99.1.9). Genes: hemH (G3576_26670, A0A6M1LT09)
  heme b + 2 H(+) = protoporphyrin IX + Fe(2+) [RHEA:22584]
  Fe-coproporphyrin III + 2 H(+) = coproporphyrin III + Fe(2+) [RHEA:49572]
